DAGLA
Organism: Homo sapiens
Evidence: text mining, prediction, high-throughput screens or automatic expansion of pathway diagrams; not curated as such by hand
Identifier: Q9Y4D2
Protein name: Diacylglycerol lipase-alpha

Text-mined or predicted regulation:
CSNK1A1 (Casein kinase I isoform alpha) acts on DAGLA [NetworKIN; PMID 17570479]
MAPK14 (Mitogen-activated protein kinase 14) acts on DAGLA [NetworKIN; PMID 17570479]
PRKDC (DNA-dependent protein kinase catalytic subunit) acts on DAGLA [NetworKIN; PMID 17570479]
RPS6KB1 (Ribosomal protein S6 kinase beta-1) acts on DAGLA [NetworKIN; PMID 17570479]
Transcription factors without a cited paper, each regulates transcription of DAGLA: ASCL1 [ReMap, DoRothEA confidence D]; CEBPA, E2F1, EGR1, ESR1, ETS1, FOXA1, HNF4A, MITF, TFAP2C, ZNF263 [PAZAR, DoRothEA confidence D]; CTCF [ENCODE-proximal, PAZAR, DoRothEA confidence D]